L-methionine biosynthesis via salvage pathway in Daphnia lumholtzi

Class: Amino-acid biosynthesis. Proteins placed by automatic annotation (unreviewed entries).

Sub-pathway: L-methionine from S-methyl-5-thio-alpha-D-ribose 1-phosphate
Step 1 of 6: S-methyl-5-thioribose-1-phosphate isomerase (EC 5.3.1.23). Genes: EOG090X08IP (A0A4Y7MB28)
  5-(methylsulfanyl)-alpha-D-ribose 1-phosphate = 5-(methylsulfanyl)-D-ribulose 1-phosphate [RHEA:19989]
